# Vancomycin resistance - Macrococcoides canis
KEGG pathway mcak01502
Organism: Macrococcoides canis (Prokaryotes > Bacteria > Bacilli > Macrococcoides)
The steps and any description are KEGG's general ones. This genome's genes are matched to them by orthology.
Class: Human Diseases > Drug resistance: antimicrobial

## Genes
- ddl (MCCS_22510): D-alanine--D-alanine ligase [K01921; EC 6.3.2.4]
- alr2 (MCCS_12340): Alanine racemase 2 [K01775; EC 5.1.1.1]
- alr1 (MCCS_22440): Alanine racemase 1 [K01775; EC 5.1.1.1]
- murF_1 (MCCS_22500): UDP-N-acetylmuramoyl-tripeptide--D-alanyl-D-alanine ligase [K01929; EC 6.3.2.10]
- murF_2 (MCCS_23280): UDP-N-acetylmuramoyl-tripeptide--D-alanyl-D-alanine ligase [K01929; EC 6.3.2.10]
- mraY (MCCS_09830): Phospho-N-acetylmuramoyl-pentapeptide-transferase [K01000; EC 2.7.8.13]
- murG (MCCS_12530): UDP-N-acetylglucosamine--N-acetylmuramyl-(pentapeptide) pyrophosphoryl-undecaprenol N-acetylglucosamine transferase [K02563; EC 2.4.1.227]
- vanY_1 (MCCS_00910): D-alanyl-D-alanine carboxypeptidase [K07260; EC 3.4.17.14]
- vanY_2 (MCCS_21000): D-alanyl-D-alanine carboxypeptidase [K07260; EC 3.4.17.14]
- vanYB (MCCS_21010): D-alanyl-D-alanine carboxypeptidase [K07260; EC 3.4.17.14]
